Pathway: Pentose phosphate pathway - Monodelphis domestica (gray short-tailed opossum)
KEGG pathway mdo00030
Organism: Monodelphis domestica (gray short-tailed opossum) (Eukaryotes > Animals > Mammals > Didelphimorphia)
Derived from the reference map by orthology, which does not show that the pathway is active here.
Class: Metabolism > Carbohydrate metabolism

The pentose phosphate pathway is a process of glucose turnover that produces NADPH as reducing equivalents and pentoses as essential parts of nucleotides. There are two different phases in the pathway. One is irreversible oxidative phase in which glucose-6P is converted to ribulose-5P by oxidative decarboxylation, and NADPH is generated. The other is reversible non-oxidative phase in which phosphorylated sugars are interconverted to generate xylulose-5P, ribulose-5P, and ribose-5P. Phosphoribosyl pyrophosphate (PRPP) formed from ribose-5P is an activated compound used in the biosynthesis of histidine and purine/pyrimidine nucleotides. This pathway map also shows the Entner-Doudoroff pathway where 6-P-gluconate is dehydrated and then cleaved into pyruvate and glyceraldehyde-3P.

[Pentose phosphate pathway (Pentose phosphate cycle) (module M00004, complete in this genome)]
Step 1: beta-D-Glucose 6-phosphate => D-Glucono-1,5-lactone 6-phosphate. beta-D-Glucose 6-phosphate + NADP+ <=> D-Glucono-1,5-lactone 6-phosphate + NADPH + H+ (R02736, EC 1.1.1.363, 1.1.1.49). Catalysed by glucose-6-phosphate 1-dehydrogenase: G6PD (100012365); hexose-6-phosphate dehydrogenase: H6PD (100009940). Alternatively: beta-D-Glucose 6-phosphate + NAD+ <=> D-Glucono-1,5-lactone 6-phosphate + NADH + H+ (R10907, EC 1.1.1.363). Catalysed by glucose-6-phosphate 1-dehydrogenase: G6PD.
Step 2: D-Glucono-1,5-lactone 6-phosphate => 6-Phospho-D-gluconate. D-Glucono-1,5-lactone 6-phosphate + H2O <=> 6-Phospho-D-gluconate (R02035, EC 3.1.1.31). Catalysed by 6-phosphogluconolactonase: PGLS (100014397); hexose-6-phosphate dehydrogenase: H6PD.
Step 3: 6-Phospho-D-gluconate => D-Ribulose 5-phosphate. 6-Phospho-D-gluconate + NADP+ <=> D-Ribulose 5-phosphate + CO2 + NADPH + H+ (R01528, EC 1.1.1.44). Catalysed by 6-phosphogluconate dehydrogenase: PGD (100618839). Alternatively: 6-Phospho-D-gluconate + NAD+ <=> D-Ribulose 5-phosphate + CO2 + NADH + H+ (R10221, EC 1.1.1.343). Catalysed by 6-phosphogluconate dehydrogenase: PGD.
Step 4: D-Ribulose 5-phosphate <=> D-Xylulose 5-phosphate (R01529, EC 5.1.3.1). Catalysed by ribulose-phosphate 3-epimerase: RPE (100013218), 100018804, 100021737.
Step 5: From the product of step 3: D-Ribulose 5-phosphate <=> D-Ribose 5-phosphate. D-Ribose 5-phosphate <=> D-Ribulose 5-phosphate (R01056, EC 5.3.1.6). Catalysed by ribose 5-phosphate isomerase A: RPIA (100029497).
Step 6: D-Ribose 5-phosphate + D-Xylulose 5-phosphate <=> Sedoheptulose 7-phosphate + D-Glyceraldehyde 3-phosphate. Sedoheptulose 7-phosphate + D-Glyceraldehyde 3-phosphate <=> D-Ribose 5-phosphate + D-Xylulose 5-phosphate (R01641, EC 2.2.1.1). Catalysed by transketolase: TKT (100014601), TKTL1 (100029715).
Step 7: Sedoheptulose 7-phosphate + D-Glyceraldehyde 3-phosphate <=> D-Erythrose 4-phosphate + D-Fructose 6-phosphate (R08575, EC 2.2.1.2). Catalysed by transaldolase: TALDO1 (100030217).
Step 8: D-Erythrose 4-phosphate + D-Xylulose 5-phosphate <=> D-Fructose 6-phosphate + D-Glyceraldehyde 3-phosphate. D-Fructose 6-phosphate + D-Glyceraldehyde 3-phosphate <=> D-Erythrose 4-phosphate + D-Xylulose 5-phosphate (R01067, EC 2.2.1.1). Catalysed by transketolase: TKT, TKTL1.
Step 9: D-Fructose 6-phosphate <=> alpha-D-Glucose 6-phosphate. alpha-D-Glucose 6-phosphate <=> D-Fructose 6-phosphate (R13199, EC 5.3.1.9). Catalysed by glucose-6-phosphate isomerase: GPI (100011318).
Step 10: alpha-D-Glucose 6-phosphate <=> beta-D-Glucose 6-phosphate (R02739, EC 5.3.1.9). Catalysed by glucose-6-phosphate isomerase: GPI.

[Further reactions]
* D-Fructose 1,6-bisphosphate <=> D-Glyceraldehyde 3-phosphate. D-Fructose 1,6-bisphosphate <=> Glycerone phosphate + D-Glyceraldehyde 3-phosphate (R01068, EC 4.1.2.13). Catalysed by fructose-bisphosphate aldolase, class I: ALDOB (100017515), ALDOA (100014226), ALDOC (100019791).
* D-Ribose 5-phosphate <=> 5-Phospho-alpha-D-ribose 1-diphosphate. ATP + D-Ribose 5-phosphate <=> AMP + 5-Phospho-alpha-D-ribose 1-diphosphate (R01049, EC 2.7.6.1). Catalysed by ribose-phosphate pyrophosphokinase: PRPS2 (100017982), PRPS1 (100014432).
* alpha-D-Glucose 6-phosphate <=> beta-D-Fructose 6-phosphate (R02740, EC 5.3.1.9). Catalysed by glucose-6-phosphate isomerase: GPI.
* D-Gluconic acid => 6-Phospho-D-gluconate. ATP + D-Gluconic acid <=> ADP + 6-Phospho-D-gluconate (R01737, EC 2.7.1.12). Catalysed by gluconokinase: IDNK (100029527).
* D-Glycerate => 2-Phospho-D-glycerate. D-Glycerate + ATP <=> 2-Phospho-D-glycerate + ADP (R08572, EC 2.7.1.165). Catalysed by glycerate 2-kinase: GLYCTK (100030971).
* D-Glucono-1,5-lactone => D-Gluconic acid. D-Glucono-1,5-lactone + H2O <=> D-Gluconic acid (R01519, EC 3.1.1.17). Catalysed by gluconolactonase: 100010821, 100011551.
* D-Ribose <=> D-Ribose 5-phosphate. ATP + D-Ribose <=> ADP + D-Ribose 5-phosphate (R01051, EC 2.7.1.15). Catalysed by ribokinase: RBKS (100031247).
* alpha-D-Ribose 1-phosphate <=> D-Ribose 5-phosphate (R01057, EC 5.4.2.2, 5.4.2.7). Catalysed by phosphoglucomutase: PGM1 (100031421); phosphoglucomutase / phosphopentomutase: 100027227, PGM2 (100022672).
* 2-Deoxy-D-ribose 1-phosphate <=> 2-Deoxy-D-ribose 5-phosphate (R02749, EC 5.4.2.7). Catalysed by phosphoglucomutase / phosphopentomutase: 100027227, PGM2.
* 2-Deoxy-D-ribose 5-phosphate <=> D-Glyceraldehyde 3-phosphate. 2-Deoxy-D-ribose 5-phosphate <=> D-Glyceraldehyde 3-phosphate + Acetaldehyde (R01066, EC 4.1.2.4). Catalysed by deoxyribose-phosphate aldolase: DERA (100012599).
* Deoxyribose <=> 2-Deoxy-D-ribose 5-phosphate. 2-Deoxy-D-ribose 5-phosphate + ADP <=> Deoxyribose + ATP (R02750, EC 2.7.1.15). Catalysed by ribokinase: RBKS.

[Compounds on the reference map, across all species]
Pyruvate; D-Glucose; D-Fructose 6-phosphate; D-Ribose 5-phosphate; D-Glyceraldehyde 3-phosphate; 5-Phospho-alpha-D-ribose 1-diphosphate; D-Ribose; 3-Phospho-D-glycerate; D-Glucono-1,5-lactone; D-Ribulose 5-phosphate; 2-Dehydro-3-deoxy-D-gluconate; beta-D-Glucose; D-Xylulose 5-phosphate; D-Gluconic acid; D-Glycerate; D-Erythrose 4-phosphate; 6-Phospho-D-gluconate; D-Fructose 1,6-bisphosphate; D-Glyceraldehyde; alpha-D-Ribose 1-phosphate; 2-Phospho-D-glycerate; alpha-D-Glucose 6-phosphate; 2-Deoxy-D-ribose 1-phosphate; 2-Deoxy-D-ribose 5-phosphate; D-Ribose 1,5-bisphosphate; beta-D-Glucose 6-phosphate; D-Ribulose 1,5-bisphosphate; 6-Phospho-2-dehydro-D-gluconate; D-Glucono-1,5-lactone 6-phosphate; Deoxyribose; Sedoheptulose; 2-Amino-2-deoxy-D-gluconate; 2-Dehydro-3-deoxy-6-phospho-D-gluconate; Sedoheptulose 7-phosphate; D-arabino-Hex-3-ulose 6-phosphate; 2-Keto-D-gluconic acid; D-Glucosaminate-6-phosphate

[Modules complete in this genome]
* Pentose phosphate pathway (Pentose phosphate cycle) (M00004)
* PRPP biosynthesis, ribose-5P => PRPP (M00005)
* Pentose phosphate pathway, oxidative phase, glucose-6P => ribulose-5P (M00006)
* Pentose phosphate pathway, non-oxidative phase, fructose-6P => ribose-5P (M00007)

[Related pathways]
* Glycolysis / Gluconeogenesis; Pentose and glucuronate interconversions; Galactose metabolism; Purine metabolism; Pyrimidine metabolism; Histidine metabolism; Glyoxylate and dicarboxylate metabolism; Vitamin B6 metabolism
